Organism: Sequoiadendron giganteum
Source: MapMan bin assignment (PLAZA 5.0)

TRNA/rRNA cytidine acetyltransferase (2):
SEGI_13299, SEGI_25321

Adaptor protein (1):
SEGI_14205

MapMan bin: RNA processing > RNA modification > acetylation
Identifier: 16.5.9
Parent bin: RNA processing > RNA modification
Child terms with annotated genes: RNA processing > RNA modification > acetylation > tRNA/rRNA cytidine acetyltransferase (2); RNA processing > RNA modification > acetylation > adaptor protein (1)
